Polypeptide chain elongation in Campylobacter hyointestinalis subsp. hyointestinalis

Class: Protein biosynthesis. Proteins placed by automatic annotation (unreviewed entries).

Other members. Genes: efp (ERS686654_01885, A0A855N5K3)
